Galactose metabolism in Aspergillus fumigatus
Subsystem of Afu_draft (panAsp-GEM), a genome-scale metabolic model of Aspergillus fumigatus. It holds 13 reactions and 17 genes.
The model file names no subsystems; reactions are grouped by the subsystem or pathway that their identifiers have in BiGG, VMH, KEGG or MetaCyc, so a group may be only a fragment of its pathway.

reaction | equation | compartment | EC | gene rule | PMID
R827: Galactosylglycerol galactohydrolase | H2O + 3-beta-D-galactosyl-sn-glycerol ⇌ glycerol + D-galactose | extracellular | 3.2.1.22 | cluster_2582 or cluster_2832 or cluster_3638 or cluster_5562 or cluster_625 or cluster_6399 or cluster_8033 | -
R828: Galactan galactohydrolase | H2O + Galactan ⇌ 2 D-galactose + 2 B00001 | extracellular | 3.2.1.23 | cluster_1196 or cluster_1272 or cluster_1330 or cluster_1340 or cluster_1357 or cluster_1516 | -
R847: D-Galactose:oxygen 6-oxidoreductase | H2O + oxygen + D-galactose → D-galactonate + H2O2 | extracellular | 1.1.3.9 | cluster_3141 | -
R829: 3-O-alpha-D-Galactosyl-1D-myo-inositol galactohydrolase;; 1-alpha-D-Galactosyl-myo-inositol galactohydrolase | H2O + alpha-D-galactosyl-(1->3)-1D-myo-inositol → D-galactose + myo-inositol | extracellular | 3.2.1.22 | cluster_2582 or cluster_2832 or cluster_3638 or cluster_5562 or cluster_625 or cluster_6399 or cluster_8033 | -
R830: Epimelibiose galactohydrolase | H2O + 6-O-(alpha-D-Galactopyranosyl)-D-mannopyranose → D-galactose + D-Mannose | extracellular | 3.2.1.22 | cluster_2582 or cluster_2832 or cluster_3638 or cluster_5562 or cluster_625 or cluster_6399 or cluster_8033 | -
R831: Melibiitol galactohydrolase | H2O + melibiitol → D-galactose + D-Sorbitol | extracellular | 3.2.1.22 | cluster_2582 or cluster_2832 or cluster_3638 or cluster_5562 or cluster_625 or cluster_6399 or cluster_8033 | -
R834: Stachyose fructohydrolase | H2O + stachyose → D-fructose + manninotriose | cytoplasm | 3.2.1.26 | cluster_4141 or cluster_6073 | -
R835: N-acetyl-D-galactosamine 6-phosphate amidohydrolase | H2O + N-Acetyl-D-galactosamine 6-phosphate → acetate + D-Galactosamine 6-phosphate | mitochondrion | 3.5.1.25 | cluster_8333 | -
R836: alpha-galactosidase | H2O + manninotriose → melibiose + D-galactose | extracellular | 3.2.1.22 | cluster_2582 or cluster_2832 or cluster_3638 or cluster_5562 or cluster_625 or cluster_6399 or cluster_8033 | -
R826: melibiose galactohydrolase | H2O + melibiose → alpha-D-galactose + D-glucose | extracellular | 3.2.1.22 | cluster_2582 or cluster_2832 or cluster_3638 or cluster_5562 or cluster_625 or cluster_6399 or cluster_8033 | -
R839: Raffinose galactohydrolase | H2O + raffinose ⇌ alpha-D-galactose + sucrose | extracellular | 3.2.1.22 | cluster_2582 or cluster_2832 or cluster_3638 or cluster_5562 or cluster_625 or cluster_6399 or cluster_8033 | -
R845: Raffinose fructohydrolase | H2O + raffinose → D-fructose + melibiose | cytoplasm | 3.2.1.26 | cluster_4141 or cluster_6073 | -
R846: Raffinose fructohydrolase | H2O + raffinose → melibiose + D-fructose | extracellular | 3.2.1.26 | cluster_4141 or cluster_6073 | -

Genes: cluster_2582, cluster_2832, cluster_3638, cluster_5562, cluster_625, cluster_6399, cluster_8033, cluster_1196, cluster_1272, cluster_1330, cluster_1340, cluster_1357, cluster_1516, cluster_4141, cluster_6073, cluster_8333, cluster_3141